Folate biosynthesis in Fimbriimonas ginsengisoli Gsoil 348 GSoil 348

Genome GCF_000724625.1 (Other_Bacteria); 7 of 9 orthologous groups present.

- FolE2, GTP cyclohydrolase II (COG1469; EC 3.5.4.16): OP10G_RS07870 (WP_025226436.1, 265 aa)
- NIF3, GTP cyclohydrolase II (COG0327; EC 3.5.4.16): OP10G_RS14910 (WP_025229636.1, 304 aa), OP10G_RS17665 (WP_052547820.1, 366 aa)
- FolB, Dihydroneopterin aldolase (COG1539; EC 4.1.2.25): OP10G_RS16720 (WP_025229293.1, 121 aa)
- FolK, 7,8-dihydro-6-hydroxymethylpterin-pyrophosphokinase (COG0801; EC 2.7.6.3): OP10G_RS08650 (WP_084178940.1, 191 aa)
- FolP, Dihydropteroate synthase (COG0294; EC 2.5.1.15): OP10G_RS16650 (WP_025229307.1, 273 aa)
- FolC, Folylpolyglutamate synthase/Dihydrofolate synthase (COG0285; EC 6.3.2.12;EC 6.3.2.17): OP10G_RS19735 (WP_025228710.1, 421 aa)
- FolA, Dihydrofolate reductase (COG0262; EC 1.5.1.3): OP10G_RS01450 (WP_025227668.1, 213 aa), OP10G_RS12590 (WP_025225530.1, 178 aa), OP10G_RS21145 (WP_038476311.1, 203 aa), OP10G_RS22060 (WP_227625006.1, 190 aa)
Not found in this genome: FolE (COG0302), PhoA (COG1785)
